S-adenosylmethioninamine biosynthesis in Schwartzia succinivorans DSM 10502

Class: Amine and polyamine biosynthesis. Proteins placed by automatic annotation (unreviewed entries).

Sub-pathway: S-adenosylmethioninamine from S-adenosyl-L-methionine
Step 1 of 1: adenosylmethionine decarboxylase (EC 4.1.1.50). Genes: speD (SAMN02745190_00985, A0A1M4VE91)
  S-adenosyl-L-methionine + H(+) = S-adenosyl 3-(methylsulfanyl)propylamine + CO2 [RHEA:15981]
